Phytoene biosynthesis in Microlunatus flavus

Class: Carotenoid biosynthesis. Proteins placed by automatic annotation (unreviewed entries).

Other members. Genes: SAMN05421756_101189 (A0A1H8ZCE3)
